L-serine biosynthesis in Citrus sinensis

Class: Amino-acid biosynthesis. Proteins placed by automatic annotation (unreviewed entries).

Sub-pathway: L-serine from 3-phospho-D-glycerate
Step 1 of 3: phosphoglycerate dehydrogenase (EC 1.1.1.95). Genes: CISIN_1g006212mg (A0A067DF93), CISIN_1g0075121mg (A0A067F9E7), CISIN_1g046427mg (A0A067GWF5)
  (2R)-3-phosphoglycerate + NAD(+) = 3-phosphooxypyruvate + NADH + H(+) [RHEA:12641]
Step 2 of 3: phosphoserine transaminase (EC 2.6.1.52). Genes: CISIN_1g043610mg (A0A067FVR0)
  O-phospho-L-serine + 2-oxoglutarate = 3-phosphooxypyruvate + L-glutamate [RHEA:14329]
  4-(phosphooxy)-L-threonine + 2-oxoglutarate = (R)-3-hydroxy-2-oxo-4-phosphooxybutanoate + L-glutamate [RHEA:16573]
